A KEGG organism pathway
Organism: Brevibacterium casei (Prokaryotes > Bacteria > Actinomycetota > Brevibacterium)
Derived from the reference map by orthology, which does not show that the pathway is active here.
Only part of this genome's gene assignments is listed here.

Reaction sequence 1 (genes listed for only part of it)
1. Tetrahydrofolate <=> 5,10-Methylenetetrahydrofolate. 5,10-Methylenetetrahydrofolate + Glycine + H2O <=> Tetrahydrofolate + L-Serine (R00945, EC 2.1.2.1). Catalysed by glycine hydroxymethyltransferase: I6G59_02195, I6G59_04350, I6G59_09090.
2. 5,10-Methylenetetrahydrofolate <=> 5,10-Methenyltetrahydrofolate. Reaction R01220.
3. 5,10-Methenyltetrahydrofolate <=> 10-Formyltetrahydrofolate. Reaction R01655.
4. 10-Formyltetrahydrofolate <=> Tetrahydrofolate. Tetrahydrofolate + Formate + ATP <=> ADP + Orthophosphate + 10-Formyltetrahydrofolate (R00943, EC 6.3.4.3). Catalysed by formate--tetrahydrofolate ligase: I6G59_00095.

Further reactions
- Tetrahydrofolate <=> 5,10-Methylenetetrahydrofolate. [Protein]-S8-aminomethyldihydrolipoyllysine + Tetrahydrofolate <=> Dihydrolipoylprotein + 5,10-Methylenetetrahydrofolate + Ammonia (R04125, EC 2.1.2.10). Catalysed by glycine cleavage system T protein (aminomethyltransferase): gcvT (I6G59_05640).
- 5,10-Methylenetetrahydrofolate <=> Tetrahydrofolate. 5,10-Methylenetetrahydrofolate + dUMP + NADPH + H+ <=> Tetrahydrofolate + dTMP + NADP+ (R06613, EC 2.1.1.148). Catalysed by thymidylate synthase (FAD): thyX (I6G59_15660).
- 5,10-Methenyltetrahydrofolate => Folinic acid. Folinic acid <=> 5,10-Methenyltetrahydrofolate + H2O (R02300, EC 2.1.2.10). Catalysed by glycine cleavage system T protein (aminomethyltransferase): gcvT.
- 10-Formyltetrahydrofolate => Tetrahydrofolate. 10-Formyltetrahydrofolate + H2O <=> Formate + Tetrahydrofolate (R00944, EC 3.5.1.10). Catalysed by formyltetrahydrofolate deformylase: purU (I6G59_01330), purU (I6G59_04375), purU (I6G59_09085).
- 10-Formyltetrahydrofolate <=> Tetrahydrofolate. 10-Formyltetrahydrofolate + 1-(5'-Phosphoribosyl)-5-amino-4-imidazolecarboxamide <=> Tetrahydrofolate + 1-(5'-Phosphoribosyl)-5-formamido-4-imidazolecarboxamide (R04560, EC 2.1.2.3). Catalysed by phosphoribosylaminoimidazolecarboxamide formyltransferase / IMP cyclohydrolase: purH (I6G59_09300).
- L-Homocysteine => L-Methionine. S-Methyl-L-methionine + L-Homocysteine <=> 2 L-Methionine (R11063, EC 2.1.1.10). Catalysed by homocysteine S-methyltransferase: mmuM (I6G59_07315).

Other genes on the map
- gcvP (I6G59_05635): aminomethyl-transferring glycine dehydrogenase [K00281; EC 1.4.4.2]
- lpdA (I6G59_12495): dihydrolipoyl dehydrogenase [K00382; EC 1.8.1.4]
- gcvH (I6G59_05645): glycine cleavage system protein GcvH [K02437]
- gcvH (I6G59_14290): glycine cleavage system protein GcvH [K02437]

The pathway described above: One carbon pool by folate - Brevibacterium casei
KEGG pathway bcau00670
Class: Metabolism > Metabolism of cofactors and vitamins

Modules complete in this genome
- Glycine cleavage system (M00621)
